MapMan bin: DNA damage response > nucleotide excision repair (NER) > multi-functional TFIIh complex > core module > subunit TFB5
Species: Asparagus officinalis
Database: MapMan bin assignment (PLAZA 5.0)
Identifier: 14.6.3.2.7
Parent bin: DNA damage response > nucleotide excision repair (NER) > multi-functional TFIIh complex > core module

Genes assigned to this bin (1):
- evm.TU.AsparagusV1_01.1317.V1.1
